Clusters of the STRING functional association network
Organism: Yarrowia lipolytica CLIB122
Each line gives the genes, then the name.

YALI0_E26169g, YALI0_E06171g, YALI0_D14916g, YALI0_C01287g, CPD1 -> RNA ligase activity, and Cyclic phosphodiesterase
YALI0_F18854g, YALI0_F09768g, YALI0_E24717g, YALI0_D16929g, YALI0_D05533g, YALI0_B14993g, YALI0_B01804g, YALI0_A06765g -> Mixed, incl. Mycolic acid cyclopropane synthetase, and TRAM/LAG1/CLN8 homology domain
YALI0_C21789g, YALI0_D10274g, YALI0_E23749g, YALI0_E28930g, YALI0_E31766g, YALI0_A17946g, YALI0_F06061g, YALI0_F18359g, YALI0_F00924g, YALI0_F17248g, YALI0_B20372g, YALI0_E29095g, YALI0_D00737g, YALI0_F02123g, YALI0_D05467g, YALI0_F14003g, YALI0_F06050g, YALI0_E28424g, YALI0_E23089g, YALI0_E11891g, N7BML, YALI0_D24629g, YALI0_D24585g, YALI0_D19030g, YALI0_D14850g, YALI0_D07216g, YALI0_D04939g, YALI0_C03201g, YALI0_B14861g, N7BM, YALI0_A20680g, YALI0_A02651g, YALI0_A01419g, ND3, ND2, nd5, nd1, ND5, ND4L, ND4, ND1, ND6 -> Complex I biogenesis, and Acyl binding
YALI0_C21789g, YALI0_D10274g, YALI0_E23749g, YALI0_E28930g, YALI0_E31766g, YALI0_A17946g, YALI0_F18359g, YALI0_F00924g, YALI0_F17248g, YALI0_B20372g, YALI0_D00737g, YALI0_F02123g, YALI0_D05467g, YALI0_F06050g, YALI0_E28424g, YALI0_E23089g, YALI0_D24629g, YALI0_D24585g, YALI0_D19030g, YALI0_D14850g, YALI0_D07216g, YALI0_D04939g, YALI0_C03201g, YALI0_B14861g, N7BM, YALI0_A20680g, YALI0_A02651g, YALI0_A01419g, ND3, ND2, ND5, ND4L, ND4, ND1, ND6 -> Complex I biogenesis, and Acyl binding
YALI0_D10274g, YALI0_E28930g, YALI0_E31766g, YALI0_A17946g, YALI0_F00924g, YALI0_F17248g, YALI0_B20372g, YALI0_D00737g, YALI0_F02123g, YALI0_D05467g, YALI0_F06050g, YALI0_E23089g, YALI0_D24629g, YALI0_D24585g, YALI0_D19030g, YALI0_D14850g, YALI0_D07216g, YALI0_D04939g, YALI0_C03201g, YALI0_B14861g, N7BM, YALI0_A20680g, YALI0_A01419g, ND3, ND2, ND5, ND4L, ND4, ND1, ND6 -> Complex I biogenesis
YALI0_D10274g, YALI0_E28930g, YALI0_E31766g, YALI0_A17946g, YALI0_F17248g, YALI0_B20372g, YALI0_D00737g, YALI0_F02123g, YALI0_D05467g, YALI0_F06050g, YALI0_E23089g, YALI0_D24585g, YALI0_D19030g, YALI0_D07216g, YALI0_D04939g, YALI0_C03201g, YALI0_B14861g, N7BM, YALI0_A20680g, YALI0_A01419g -> NADH dehydrogenase complex
YALI0_D10274g, YALI0_E28930g, YALI0_E31766g, YALI0_A17946g, YALI0_F17248g, YALI0_D00737g, YALI0_F02123g, YALI0_E23089g, YALI0_D04939g, YALI0_B14861g, YALI0_A20680g, YALI0_A01419g -> NADH dehydrogenase complex
YALI0_B20372g, YALI0_D05467g, YALI0_F06050g, YALI0_D24585g, YALI0_D19030g, YALI0_D07216g, YALI0_C03201g, N7BM -> NADH dehydrogenase complex, and 2Fe-2S iron-sulfur cluster binding domain
YALI0_F00924g, ND3, ND2, ND5, ND4, ND1 -> Ubiquinone
YALI0_F27027g, YALI0_F15763g, YALI0_F14179g, YALI0_F07557g, YALI0_F02673g, YALI0_E28371g, YALI0_E26961g, YALI0_E19360g, YALI0_E10879g, YALI0_E07491g, YALI0_E00726g, YALI0_D24079g, STU1, YALI0_D07722g, YALI0_B21384g, YALI0_A18227g -> Kinesin motor domain, and Tubulin
YALI0_F24673g, YALI0_F13409g, QCR2, YALI0_F04103g, YALI0_F03567g, YALI0_F03201g, YALI0_F01771g, QCR7, YALI0_E19723g, YALI0_E16709g, YALI0_E10144g, YALI0_E03344g, CYC1, YALI0_C12210g, YALI0_B01540g, YALI0_A17468g, YALI0_A14806g, YALI0_A02915g, COB, COX2, COX3, cox1, COX1 -> Cytochrome complex, and Mitochondrial processing peptidase complex
YALI0_F24673g, QCR2, YALI0_F04103g, YALI0_F03567g, YALI0_F03201g, YALI0_F01771g, QCR7, YALI0_E19723g, YALI0_E16709g, YALI0_E10144g, YALI0_C12210g, YALI0_B01540g, YALI0_A17468g, YALI0_A02915g, COB, COX2, COX3 -> Cytochrome complex
YALI0_F04103g, YALI0_F03567g, YALI0_F03201g, QCR7, YALI0_E19723g, YALI0_E16709g, YALI0_E10144g, YALI0_A17468g, YALI0_A02915g, COB, COX2, COX3 -> Cytochrome complex
YALI0_F04103g, YALI0_F03201g, QCR7, YALI0_E19723g, YALI0_E16709g, YALI0_E10144g -> Mitochondrial respiratory chain complex IV
YALI0_F27027g, YALI0_F15763g, YALI0_F14179g, YALI0_E07491g, YALI0_D24079g -> Kinesin motor domain, conserved site
YALI0_F24673g, QCR2, YALI0_F01771g, YALI0_C12210g, YALI0_B01540g -> Mitochondrial respiratory chain complex III
YALI0_E11011g, YALI0_D14564g, YALI0_D12859g, YALI0_C02321g, YALI0_B04906g, YALI0_A14388g -> NADH dehydrogenase complex assembly
ATP19, ATP20, TIM11, ATP15, ATP8, ATP6, OLI1, YALI0_F31119g, YALI0_F24475g, ATP4, YALI0_F16181g, YALI0_F15631g, IPP1, YALI0_F09405g, ATP14, ATP1, ATP3, YALI0_E31471g, YALI0_E27346g, YALI0_E16192g, YALI0_E09933g, YALI0_E08617g, ATP16, ATP18, ATP5, ATP17, YALI0_D00583g, YALI0_C11803g, YALI0_B22066g, YALI0_B14443g, ATP7, YALI0_B04994g, ATP2, YALI0_A11143g, YALI0_A09900g, YALI0_E11355g -> Proton-transporting two-sector ATPase complex
ATP19, ATP20, TIM11, ATP15, ATP8, ATP6, OLI1, ATP4, ATP14, ATP1, ATP3, ATP16, ATP18, ATP5, ATP17, YALI0_B14443g, ATP7, YALI0_B04994g, ATP2 -> Proton-transporting ATP synthase complex
ATP20, ATP8, ATP6, OLI1, ATP4, ATP14, ATP1, ATP3, ATP16, ATP18, ATP5, ATP17, ATP7, ATP2 -> ATP synthesis
ATP6, OLI1, ATP1, ATP3, ATP16, ATP5, ATP7, ATP2 -> Proton-transporting ATP synthase complex, catalytic core F(1), and Formylation
YALI0_F31119g, YALI0_F24475g, YALI0_F16181g, YALI0_F15631g, YALI0_F09405g, YALI0_E31471g, YALI0_E27346g, YALI0_E16192g, YALI0_E09933g, YALI0_E08617g, YALI0_D00583g, YALI0_A11143g, YALI0_A09900g, YALI0_E11355g -> Transferrin endocytosis and recycling
YALI0_F16181g, YALI0_F15631g, YALI0_F09405g, YALI0_E27346g, YALI0_E16192g, YALI0_E08617g, YALI0_D00583g, YALI0_A11143g, YALI0_E11355g -> Vacuolar proton-transporting V-type ATPase complex
YALI0_E12628g, YALI0_F04114g, YALI0_F24431g, YALI0_F24409g, YALI0_F16918g -> Respiratory supercomplex factor 2, mitochondrial, and Alcohol acetyltransferase
YALI0_A10659g, YALI0_D08228g, YALI0_F19712g, YALI0_F20966g, YALI0_F14223g, YALI0_F06094g, YALI0_E16478g, YALI0_C19195g, YALI0_C05753g, YALI0_B03344g -> Mixed, incl. ADP/ATP carrier protein, eukaryotic type, and Mitochondrial phosphate ion transmembrane transport
YALI0_A10659g, YALI0_D08228g, YALI0_F19712g, YALI0_F14223g, YALI0_C05753g -> ADP/ATP carrier protein, eukaryotic type, and Mitochondrial phosphate ion transmembrane transport
YALI0_E34540g, YALI0_F24651g, COX10, YALI0_F22363g, YALI0_F17226g, SDHF2_YARLI, YALI0_E23045g, CBP4, YALI0_E12001g, YALI0_E10065g, YALI0_E06215g, YALI0_E02002g, YALI0_D03509g, YALI0_C18227g, YALI0_C17391g, YALI0_C16731g, RCF1, YALI0_C12918g, YALI0_C09548g, YALI0_C05797g, YALI0_C05104g, YALI0_C02871g, COX23, YALI0_A16467g, MZM1 -> Cytochrome complex assembly, and Respiratory chain complex II assembly
YALI0_E34540g, YALI0_F24651g, COX10, YALI0_F22363g, SDHF2_YARLI, YALI0_E23045g, YALI0_E12001g, YALI0_E10065g, YALI0_E06215g, YALI0_E02002g, YALI0_C17391g, YALI0_C16731g, RCF1, YALI0_C12918g, YALI0_C09548g, YALI0_C05104g, YALI0_C02871g, COX23, MZM1 -> Cytochrome complex assembly, and Respiratory chain complex II assembly
YALI0_E34540g, YALI0_F24651g, COX10, YALI0_E23045g, YALI0_E12001g, YALI0_E10065g, YALI0_E02002g, YALI0_C17391g, YALI0_C16731g, YALI0_C05104g, COX23 -> Respiratory chain complex IV assembly, and Heme a metabolic process
YALI0_F24651g, COX10, YALI0_E23045g, YALI0_E10065g, COX23 -> Heme a metabolic process, and Copper chaperone activity
YALI0_E28371g, YALI0_E26961g, YALI0_E19360g, YALI0_E00726g, YALI0_A18227g -> Tubulin, and Protein localization to microtubule
SDHF2_YARLI, YALI0_E06215g, RCF1, YALI0_C12918g, YALI0_C09548g, YALI0_C02871g, MZM1 -> Respiratory chain complex II assembly, and Cytochrome c/c1 heme lyase
YALI0_E15136g, YALI0_A16868g, YALI0_F31207g, TIM22, YALI0_F29183g, YALI0_F27929g, MIC60, YALI0_F25509g, YALI0_F17314g, YALI0_F08899g, GEM1, YALI0_F03949g, PAM16, YALI0_E21373g, YALI0_E19404g, YALI0_E16621g, YALI0_E11165g, YALI0_E06853g, TIM10, MGM101, TIM9, YALI0_D25894g, MDM34, TIM54, YALI0_D21142g, YALI0_D18744g, YALI0_D18590g, YALI0_D11572g, YALI0_D06908g, MMM1-2, MDM10, MMM1-1, TIM21, YALI0_C23078g, YALI0_C21780g, YALI0_C18733g, YALI0_C18513g, YALI0_C17347g, YALI0_C11011g, YALI0_C06974g, TIM50, YALI0_B17710g, PAM18, YALI0_B10362g, PAM17, YALI0_A07084g, MDM12 -> Protein targeting to mitochondrion, and MICOS complex
YALI0_E15136g, YALI0_A16868g, YALI0_F31207g, TIM22, YALI0_F29183g, YALI0_F27929g, YALI0_F17314g, YALI0_F08899g, GEM1, PAM16, YALI0_E21373g, YALI0_E16621g, TIM10, MGM101, TIM9, YALI0_D25894g, MDM34, TIM54, YALI0_D21142g, YALI0_D18590g, YALI0_D11572g, YALI0_D06908g, MMM1-2, MDM10, MMM1-1, TIM21, YALI0_C23078g, YALI0_C21780g, YALI0_C18733g, YALI0_C18513g, YALI0_C17347g, YALI0_C11011g, YALI0_C06974g, TIM50, PAM18, YALI0_B10362g, PAM17, YALI0_A07084g, MDM12 -> Protein targeting to mitochondrion, and Miro GTPase Cycle
YALI0_E15136g, TIM22, YALI0_F29183g, YALI0_F27929g, PAM16, YALI0_E21373g, TIM10, TIM9, YALI0_D25894g, TIM54, YALI0_D21142g, YALI0_D11572g, YALI0_D06908g, TIM21, YALI0_C21780g, YALI0_C18733g, YALI0_C18513g, YALI0_C17347g, TIM50, PAM18, PAM17 -> TIM23 mitochondrial import inner membrane translocase complex, and Tim10-like
YALI0_E15136g, YALI0_F29183g, PAM16, YALI0_D21142g, TIM21, YALI0_C18733g, YALI0_C18513g, YALI0_C17347g, TIM50, PAM18, PAM17 -> TIM23 mitochondrial import inner membrane translocase complex
YALI0_E15136g, YALI0_F29183g, PAM16, TIM21, TIM50, PAM18 -> TIM23 mitochondrial import inner membrane translocase complex
TIM22, TIM10, TIM9, TIM54, YALI0_C21780g -> TIM22 mitochondrial import inner membrane insertion complex, and Tim10-like
YALI0_A16868g, YALI0_F31207g, YALI0_F17314g, YALI0_F08899g, GEM1, YALI0_E16621g, MGM101, MDM34, YALI0_D18590g, MMM1-2, MDM10, MMM1-1, YALI0_C11011g, YALI0_C06974g, YALI0_B10362g, YALI0_A07084g, MDM12 -> Outer mitochondrial membrane protein complex, and Pore complex
YALI0_A16868g, YALI0_F31207g, YALI0_F17314g, YALI0_F08899g, GEM1, YALI0_E16621g, YALI0_D18590g, YALI0_C11011g, YALI0_C06974g, YALI0_B10362g, YALI0_A07084g -> Mitochondrial outer membrane translocase complex, and Miro GTPase Cycle
